Staphylococcus condimenti NCTC13827

Carbohydrate-active enzymes of this genome, by CAZy family (locus or protein name [GenBank protein]).
Taxonomy ID: 70255
Lineage: cellular organisms; Bacteria; Bacillati; Bacillota; Bacilli; Caryophanales; Staphylococcaceae; Staphylococcus
Glycoside Hydrolases (GH) in 15 proteins; GlycosylTransferases (GT) in 23 proteins; Carbohydrate Esterases (CE) in 2 proteins; Carbohydrate-Binding Modules (CBM) in 4 proteins

GH1 (1): NCTC13827_01918 (LacG) [VEG64797.1]
GH2 (1): NCTC13827_00523 (LacH) [VEG63483.1]
GH3 (1): NCTC13827_00133 (BglB) [VEG63099.1]
GH13 (1): NCTC13827_02503 (TreC) [VEG65345.1]
GH32 (1): NCTC13827_00957 (ScrB) [VEG63900.1]
GH73 (5): NCTC13827_01146 (Atl_2) [VEG64048.1]; NCTC13827_00690 (Atl_1) [VEG63648.1]; NCTC13827_00048 [VEG63014.1]; NCTC13827_01929 (Atl_3) [VEG64808.1]; NCTC13827_01979 (BpH) [VEG64858.1]
GH170 (1): NCTC13827_00353 [VEG63314.1]
GHnc (4): NCTC13827_00903 (Scee'') [VEG63851.1]; NCTC13827_00901 (Sced_1) [VEG63849.1]; NCTC13827_00902 (Sced_2) [VEG63850.1]; NCTC13827_00576 (SceA) [VEG63536.1]
GT2 (6): NCTC13827_02308 (TagX) [VEG65175.1]; NCTC13827_00343 (Tagf_3) [VEG63304.1]; NCTC13827_00057 (IcaA) [VEG63023.1]; NCTC13827_00396 (YfdH) [VEG63357.1]; NCTC13827_02561 [VEG65400.1]; NCTC13827_00389 (Tagf_5) [VEG63350.1]
GT4 (8): NCTC13827_00388 (Tage_4) [VEG63349.1]; NCTC13827_00387 (Tage_3) [VEG63348.1]; NCTC13827_00403 (Tagf_6) [VEG63364.1]; NCTC13827_01432 (PimB) [VEG64322.1]; NCTC13827_00623 (Tage_5) [VEG63583.1]; NCTC13827_00291 (Tage_1) [VEG63255.1]; NCTC13827_00386 (Tage_2) [VEG63347.1]; NCTC13827_00337 (MgtA) [VEG63298.1]
GT8 (1): NCTC13827_00292 [VEG63256.1]
GT26 (1): NCTC13827_02319 (TagA) [VEG65185.1]
GT28 (2): NCTC13827_02022 (UgtP) [VEG64898.1]; NCTC13827_01465 (MurG) [VEG64353.1]
GT51 (3): NCTC13827_01440 (Pbp2) [VEG64330.1]; NCTC13827_01186 (SgtA) [VEG64086.1]; NCTC13827_01034 (MgT) [VEG63976.1]
GT119 (2): NCTC13827_00918 (RodA) [VEG63865.1]; NCTC13827_01849 (FtsW) [VEG64729.1]
CE4 (1): NCTC13827_00055 (IcaB) [VEG63021.1]
CE9 (1): NCTC13827_00430 (NagA) [VEG63390.1]
CBM50 (2): NCTC13827_01412 (EbpS) [VEG64302.1]; NCTC13827_02190 (Ssaa2_2) [VEG65059.1]
CBM50+CBM50 (1): NCTC13827_02285 (Sle1_1) [VEG65153.1]
CBM50+CBM50+CBM50 (1): NCTC13827_02519 (Sle1_2) [VEG65360.1]